Pathway: tumor necrosis factor mediated signaling pathway
Species: Mus musculus
Database: Rat Genome Database Pathway Ontology annotations
Description: Tumor necrosis factor (Tnf) signaling plays pivotal roles in immunity, cell proliferation, differentiation and apoptosis by activating several pathways. NF-kB is a major pathway activated by Tnf; others include JNK and P38 MAPK. Through receptor-associated adapters, Tnf elicits apoptosis via the extrinsic pathway. Deregulation of Tnf signaling has been implicated in a great number of human diseases - cerebral malaria, cancer and multiple sclerosis are a few examples.
Identifier: PW:0000233
Parent terms: is a extrinsic apoptotic pathway; is a tumor necrosis factor superfamily mediated signaling pathway; is a pro-inflammatory cytokine mediated pathway
Evidence codes: ISO sequence orthology

Genes annotated directly (27):
- Adam17 (a disintegrin and metallopeptidase domain 17): ISO from PID; ISO PMID:12655295
- Bag4 (BCL2-associated athanogene 4): ISO from PID; ISO PMID:12655295
- Birc2 (baculoviral IAP repeat-containing 2): ISO from PID; ISO PMID:23085193
- Birc3 (baculoviral IAP repeat-containing 3): ISO from PID; ISO PMID:23085193
- Chuk (conserved helix-loop-helix ubiquitous kinase): ISO from PID; ISO PMID:12655295
- Cyld (CYLD lysine 63 deubiquitinase): ISO from PID; ISO PMID:21119682; ISO PMID:23312890
- Fadd (Fas associated via death domain): ISO from PID; ISO PMID:12655295
- Ikbkb (inhibitor of kappaB kinase beta): ISO from PID; ISO PMID:12655295
- Ikbkg (inhibitor of kappaB kinase gamma): ISO from PID; ISO PMID:12655295
- Itch (itchy, E3 ubiquitin protein ligase): ISO PMID:21119682; ISO PMID:23312890
- Map3k7 (mitogen-activated protein kinase kinase kinase 7): ISO from PID; ISO PMID:21135871
- Rbck1 (RanBP-type and C3HC4-type zinc finger containing 1): ISO PMID:23085193
- Ripk1 (receptor (TNFRSF)-interacting serine-threonine kinase 1): ISO from PID; ISO PMID:12655295; ISO PMID:23085193
- Rnf11 (ring finger protein 11): ISO PMID:21119682; ISO PMID:23312890
- Rnf31 (ring finger protein 31): ISO PMID:23085193
- Sharpin (SHANK-associated RH domain interacting protein): ISO PMID:23085193
- Tab1 (TGF-beta activated kinase 1/MAP3K7 binding protein 1): ISO PMID:21135871
- Tab2 (TGF-beta activated kinase 1/MAP3K7 binding protein 2): ISO from PID; ISO PMID:21135871
- Tab3 (TGF-beta activated kinase 1/MAP3K7 binding protein 3): ISO PMID:21135871
- Tax1bp1 (Tax1 (human T cell leukemia virus type I) binding protein 1): ISO PMID:21119682; ISO PMID:23312890
- Tnf (tumor necrosis factor): ISO from PID; ISO PMID:12655295
- Tnfaip3 (tumor necrosis factor, alpha-induced protein 3): ISO from PID; ISO PMID:21119682; ISO PMID:23312890
- Tnfrsf1a (tumor necrosis factor receptor superfamily, member 1a): ISO from PID; ISO PMID:12655295; ISO PMID:20967881
- Tnfrsf1b (tumor necrosis factor receptor superfamily, member 1b): ISO from PID; ISO PMID:12655295
- Tradd (TNFRSF1A-associated via death domain): ISO from PID; ISO PMID:12655295
- Traf2 (TNF receptor-associated factor 2): ISO from PID; ISO PMID:12655295; ISO PMID:20967881; 1 more
- Traf5 (TNF receptor-associated factor 5): ISO PMID:23085193

Genes annotated directly: ISO from PID (27):
Tnik, Map3k3, Map4k5, Map3k1, Map4k4, Map4k3, Traf1, Prkci, Smpd1, Txn1, Map3k5, Sqstm1, Map2k3, Rela, Casp8, Cav1, Stat1, Map2k7, Rack1, Nfkb1, Nsmaf, Nrk, Map4k2, Smpd2, Rffl,
Prkcz, Madd
